L-cysteine biosynthesis I

Organism: Manihot esculenta
Source: CassavaCyc table of unknown date (computationally predicted pathway/genome database)

Steps:
1. L-serine + acetyl-CoA => O-acetyl-L-serine + coenzyme A (EC 2.3.1.30; SERINE-O-ACETTRAN-RXN)
   enzyme: serine acetyltransferase, encoded by Manes.02G112600, Manes.03G031800, Manes.03G139000, Manes.15G062000
2. O-acetyl-L-serine + hydrogen sulfide => L-cysteine + acetate + H+ (EC 2.5.1.47; ACSERLY-RXN)
   enzyme: O-acetylserine sulfhydrylase, encoded by Manes.01G016600, Manes.08G127100, Manes.08G127200, Manes.08G127300, Manes.08G151200, Manes.09G157100, Manes.09G157300, Manes.15G029400

Genes (12): Manes.02G112600, Manes.03G031800, Manes.03G139000, Manes.15G062000, Manes.01G016600, Manes.08G127100, Manes.08G127200, Manes.08G127300, Manes.08G151200, Manes.09G157100, Manes.09G157300, Manes.15G029400

Identifier: CYSTSYN-PWY
Pathway class: L-cysteine Biosynthesis
Linked pathways: L-cysteine -> L-methionine biosynthesis I; L-serine -> L-serine biosynthesis
Evidence in the reference record: experimental

Summary (from the reference record of this pathway):
Cysteine biosynthesis represents the final step of sulfate assimilatory reduction and the sole entry point of reduced sulfur into an organic form in plants. Serine provides the amino acid backbone for cysteine synthesis which proceeds via the acetyl-activated intermediate O-acetylserine. Cysteine is not only a protein constituent, but a substrate for methionine biosynthesis, and a precursor for the synthesis of essential molecules such as glutathione, thiamine, biotin and coenzyme A. Both enzymes and the whole pathway occur in plastids, cytosol, and mitochondria. There are possible cross-talk and compensation of cysteine biosynthesis among the three subcellular locations[PMID 17293560]. Regulation mechanisms (reviewed in[PMID 16386330]): SAT activity limits the rate of cysteine formation. The cytosolic SAT isoforms are feedback inhibited by cysteine. In addition, SAT activity is regulated via the cysteine synthase complex (CSC) which consists of a dimmer of homotrimer SAT and a homodimer OAS-TL. By forming the complex, SAT becomes active whereas OAS-TL becomes inactive. When sulfide is in limited supply and OAS accumulates, it triggers the dissociation of the CSC complex. Thus SAT becomes inactive and consequently the consumption of serine and acetyl-CoA stops. The Arabidopsis genome contains five SAT genes and nine OAS-TL genes. SAT1, 3 and 5 are the predominantly expressed isoforms. The high Km of SAT2 and 4 suggests these two isoforms not likely important for cysteine biosynthesis in vivo[PMID 15579666]. OAS-TL A1, B and C are the three most expressed OAS-TL genes and the activities of the three isoforms have been characterized[PMID 10940562].
